MapMan bin: Lipid metabolism > fatty acid biosynthesis > acetyl-CoA carboxylation > polymeric acetyl-CoA carboxylase complex > BC-BCCP-BADC subcomplex > biotin carboxyl carrier subunit (BCCP)
Species: Brassica oleracea
Database: MapMan bin assignment (PLAZA 5.0)
Identifier: 5.1.3.2.3.2
Parent bin: Lipid metabolism > fatty acid biosynthesis > acetyl-CoA carboxylation > polymeric acetyl-CoA carboxylase complex > BC-BCCP-BADC subcomplex

Genes assigned to this bin (4):
BolC2t06750H BolC3t13316H BolC9t59005H BolC3t13393H
